Organism: Sulfuracidifex tepidarius IC-007, genome GCF_008326385.1 (Crenarchaeota); 8 of 12 orthologous groups of one pathway present.

- gch3, Archaeal GTP cyclohydrolase III (COG2429; EC 3.5.4.29): F1551_RS06415 (WP_149564834.1, 234 aa)
- ArfB, 2-amino-5-formylamino-6-ribosylaminopyrimidin-4-one 5'-monophosphate deformylase (COG1402; EC 3.5.1.102): F1551_RS11210 (WP_054846098.1, 234 aa)
- RibD2, 5-amino-6-(5-phosphoribosylamino)uracil reductase (COG1985; EC 1.1.1.193): F1551_RS08045 (WP_054844883.1, 210 aa)
- RibB, 3,4-dihydroxy-2-butanone 4-phosphate synthase (COG0108; EC 4.1.99.12): F1551_RS06430 (WP_054845121.1, 220 aa)
- RibE, 6,7-dimethyl-8-ribityllumazine synthase (COG0054; EC 2.5.1.78): F1551_RS06420 (WP_054845208.1, 154 aa)
- RibCA, Archaeal riboflavin synthase (COG1731; EC 2.5.1.9): F1551_RS06425 (WP_232516079.1, 139 aa)
- RifK, Archaeal riboflavin kinase (COG1339; EC 2.7.1.161): F1551_RS04790 (WP_306308665.1, 217 aa)
- RibL, FAD synthase (COG0615; EC 2.7.7.2): F1551_RS04785 (WP_054845549.1, 234 aa)
Not found in this genome: ribA (COG0807), RibD1 (COG0117), RibC (COG0307), RibF1 (COG0196)

Pathway or system: Riboflavin/FAD biosynthesis.
